# Efferocytosis - Lysobacter antibioticus ATCC 29479
KEGG pathway laq04148
Organism: Lysobacter antibioticus ATCC 29479 (Prokaryotes > Bacteria > other Gammaproteobacteria > Lysobacter)
Genes are placed on KEGG's reference pathway by orthology. The organism may not use every step.
Class: Cellular Processes > Transport and catabolism

Genes
GLA29479_2938: arginase family protein [K01476; EC 3.5.3.1]
rocF (GLA29479_2156): arginase [K01476; EC 3.5.3.1]
petA (GLA29479_549): ubiquinol-cytochrome c reductase, iron-sulfur subunit [K00411; EC 7.1.1.8]
